Organism: Rothia amarae. Proteins placed by automatic annotation (unreviewed entries).

Other members. Genes: pafA (IDM48_06260, A0A7H2BH87), IDM48_06265 (A0A7H2BH88)

Pathway: proteasomal Pup-dependent pathway (protein degradation) in Rothia amarae.
